Organism: Sinomicrobium pectinilyticum. Proteins placed by automatic annotation (unreviewed entries).

Sub-pathway: phenylpyruvate from prephenate
Step 1 of 1: prephenate dehydratase (EC 4.2.1.51). Genes: ED312_16575 (A0A3N0E4K5)
  prephenate + H(+) = 3-phenylpyruvate + CO2 + H2O [RHEA:21648]

Pathway: L-phenylalanine biosynthesis (amino-acid biosynthesis) in Sinomicrobium pectinilyticum.
